Organism: Acinetobacter defluvii. Proteins placed by automatic annotation (unreviewed entries).

Sub-pathway: 3-deoxy-D-manno-octulosonate from D-ribulose 5-phosphate
Step 2 of 3: 3-deoxy-8-phosphooctulonate synthase (EC 2.5.1.55). Genes: kdsA (DJ533_10300, A0A2S2FDG4)
  D-arabinose 5-phosphate + phosphoenolpyruvate + H2O = 3-deoxy-alpha-D-manno-2-octulosonate-8-phosphate + phosphate [RHEA:14053]

Pathway: 3-deoxy-D-manno-octulosonate biosynthesis (carbohydrate biosynthesis) in Acinetobacter defluvii.
